Organism: Rattus norvegicus (translated from human by orthology)

Regulation collected from pathway and interaction resources:
- Jak2 (Tyrosine-protein kinase JAK2) acts on [this gene product] [BioGRID, HINT, HPRD, InnateDB, Lit-BM-17, NetPath, PhosphoPoint, SPIKE, Wang; PMID 10455112, 11713228, 11971965, 28258213, 10064597, 10421843, 19287004, 9202126, 9344848, 11314018, 14522994, 18508766, 10975987]
- A0A8I6AM23 acts on [this gene product] [HINT, HPRD, KEGG, NetPath, PhosphoPoint, SPIKE, Wang; PMID 11133764, 29674694, 10707961, 10950967, 10856136]
- Axl activates [this gene product] [HPRD, PhosphoPoint, SignaLink3; PMID 12470648, 23331499]
- Csf1r acts on [this gene product] [HINT, HPRD, Lit-BM-17, PhosphoPoint; PMID 10022833, 11297560]
- Erbb2 acts on [this gene product] [DOMINO, HINT, PhosphoPoint, SPIKE; PMID 16273093, 22973453]
- Fyn acts on [this gene product] [HPRD, PhosphoPoint, SPIKE; PMID 10022833, 16713569]
- Igf1r (Insulin-like growth factor 1 receptor) acts on [this gene product] [BioGRID, HPRD, PhosphoPoint; PMID 32700452, 9727029]
- Insr acts on [this gene product] [BioGRID, HINT, HPRD, Li2012, PhosphoPoint; PMID 11342531, 15169905]
- Irf1 activates [this gene product] [HINT, Wang; PMID 15545275, 19482358]
- Jak3 (Tyrosine-protein kinase JAK3) acts on [this gene product] [BioGRID, HPRD, PhosphoPoint, Wang; PMID 27144517, 11133764]
- Ptpn6 activates [this gene product] [SIGNOR, SignaLink3; PMID 14551136, 23331499]
- Src (Proto-oncogene tyrosine-protein kinase Src) inhibits [this gene product] [PhosphoSite, SIGNOR, Sparser; PMID 31101761, 31557897]
- A0A8J8XNH3 activates (majority of sources) or inhibits [this gene product] [PhosphoSite, SIGNOR; PMID 31101761]
- A6HDR3 acts on [this gene product] [HPRD, PhosphoPoint; PMID 10022833]
- B7SCI8 activates [this gene product] [CancerCellMap, Cui2007, HPRD, Lit-BM-17, NetPath, PhosphoPoint, SPIKE, Wang; PMID 10022833]
- Blk inhibits [this gene product] [PhosphoSite, SIGNOR; PMID 31101761]
- Egfr acts on [this gene product] [CancerCellMap, HPRD, NetPath, PhosphoPoint, SPIKE, Wang; PMID 12070153]
- Flt3 acts on [this gene product] [HPRD, PhosphoPoint; PMID 10022833]
- Kat2a activates [this gene product] [SPIKE; PMID 19339690]
- Lyn (Tyrosine-protein kinase Lyn) inhibits [this gene product] [PhosphoSite, SIGNOR; PMID 31101761]
- Myc (Myc proto-oncogene protein) inhibits [this gene product] [SPIKE; PMID 17093053]
- Pdgfrb (Platelet-derived growth factor receptor beta) acts on [this gene product] [HPRD, PhosphoPoint; PMID 10022833]
- Pim2 acts on [this gene product] [HPRD, PhosphoPoint; PMID 11854514]
- Tec acts on [this gene product] [HPRD, Lit-BM-17, PhosphoPoint; PMID 9341160]
- Tek acts on [this gene product] [HPRD, PhosphoPoint; PMID 10022833]
- Signalling regulators without a cited paper, each activates [this gene product]: A6HHD5, A6HJ62, Ccl11, Ccl7, Ets1, F7EYG9, F7FAC1, Il13, Il2, Kitlg, Ndrg2, Stat5b, Tlr2 [Wang]
- Signalling regulators without a cited paper, each inhibits [this gene product]: Pias4 [Wang]
- Irf1 induces transcription of [this gene product] [ExTRI, GEREDB, JASPAR, SIGNOR, TRRUST, DoRothEA confidence A; PMID 10820262, 19482358, 20644166]
- A6HC66 induces transcription of [this gene product] [RegNetwork, TRED, TRRUST, DoRothEA confidence A; PMID 20003295]
- A6HQV2 induces transcription of [this gene product] [ExTRI, NTNU.Curated, TRRUST, DoRothEA confidence D; PMID 24058673]
- Egr1 induces transcription of [this gene product] [ExTRI, NTNU.Curated, PAZAR, Pavlidis2021, DoRothEA confidence D; PMID 15545275]
- Ets1 represses transcription of [this gene product] [ExTRI, NTNU.Curated, PAZAR, RegNetwork, TRED, DoRothEA confidence A; PMID 15199062]
- Gli2 induces transcription of [this gene product] [ExTRI, NTNU.Curated, TRRUST, DoRothEA confidence D; PMID 24058673]
- Sp1 (Transcription factor Sp1) induces transcription of [this gene product] [ExTRI, GEREDB, HOCOMOCO, JASPAR, TRRUST, DoRothEA confidence A; PMID 20644166]
- Transcription factors without a cited paper, each regulates transcription of [this gene product]: F7EYG9 [HOCOMOCO, KEGG, ReMap, DoRothEA confidence B]
- Binding partners, no direction known: A6I5C4 [HPRD, Lit-BM-17; PMID 10022833, 25814554]; A6I681 [Cui2007, Wang]; A6JR44 [BioGRID, InnateDB; PMID 21263070]; A6JYJ6 [BioGRID, HPRD, InnateDB; PMID 16415872]; Crk [HINT, Lit-BM-17; PMID 10022833, 25814554]; Eloc [HINT, HPRD, IntAct, Lit-BM-17, SPIKE; PMID 16643902, 17183367, 29991678, 10051596, 21119685, 22787435]; Eloc-ps4 [HINT, HPRD, IntAct, Lit-BM-17, SPIKE; PMID 16643902, 17183367, 29991678, 10051596, 21119685, 22787435]; Ephb2 [KEGG]; Grb2 [HPRD, NetPath, Wang; PMID 10022833]; Gsk3b [KEGG]; Map3k5 [HINT, InnateDB; PMID 16407264, 19287004]; Mapk1 [KEGG]; Met [HINT, Lit-BM-17; PMID 25728680, 24728074]; Mtor [KEGG]; Vav2 [CancerCellMap, Cui2007, HPRD, Wang; PMID 10022833]

Target: A6K4I9
Identifier: A6K4I9